EMBL GEMs Streptomyces rochei NRRL B 2410: Fructose and mannose metabolism
Organism: Streptomyces rochei NRRL B 2410
4 reactions and 7 genes.
The model file names no subsystems; reactions are grouped by the subsystem or pathway that their identifiers have in BiGG, VMH, KEGG or MetaCyc, so a group may be only a fragment of its pathway.

- D-Fructose 1-phosphate <=> Dihydroxyacetone phosphate + D-Glyceraldehyde in the cytosol. D Fructose 1 phosphate D glyceraldehyde 3 phosphate lyase (EC 4.1.2.13), encoded by WP_086875831.1.
- GTP + H+ + D-Mannose 1-phosphate => GDP-D-mannose + Diphosphate in the cytosol. Mannose 1 phosphate guanylyltransferase (EC 2.7.7.13), encoded by P7W03_RS16445 or manB or P7W03_RS06750 or P7W03_RS33240.
- H+ [extracellular space] + L-Rhamnose [extracellular space] => H+ [cytosol] + L-Rhamnose [cytosol]. L-rhamnose transport via proton symport, no gene assigned.
- NAD+ + D-Sorbitol => D-Fructose + H+ + NADH in the cytosol. D sorbitol dehydrogenase  D fructose producing (EC 1.1.1.15), encoded by P7W03_RS09420 or WP_031020255.1.

Genes: WP_086875831.1, P7W03_RS16445, manB, P7W03_RS06750, P7W03_RS33240, P7W03_RS09420, WP_031020255.1